# Acsf2
Organism: Mus musculus (translated from human by orthology)
Evidence: text mining, prediction, high-throughput screens or automatic expansion of pathway diagrams; not curated as such by hand
Identifier: Q8VCW8
Protein name: Medium-chain acyl-CoA ligase ACSF2, mitochondrial

Text-mined or predicted regulation:
Transcription factors without a cited paper, each regulates transcription of Acsf2: Cebpa, Ctcf, Egr1, Ets1, Fos, Foxa1, Hnf4a, Mitf, Stat1, Tfap2c [PAZAR, DoRothEA confidence D]; Nr2f6 [ReMap, DoRothEA confidence D]